Tetrahydrofolate biosynthesis in Deinococcus maricopensis DSM 21211

Class: Cofactor biosynthesis. Proteins placed by automatic annotation (unreviewed entries).

Sub-pathway: 2-amino-4-hydroxy-6-hydroxymethyl-7,8-dihydropteridine diphosphate from 7,8-dihydroneopterin triphosphate
Step 3 of 4: dihydroneopterin aldolase (EC 4.1.2.25). Genes: Deima_0939 (E8U6A3)
  7,8-dihydroneopterin = 6-hydroxymethyl-7,8-dihydropterin + glycolaldehyde [RHEA:10540]

Sub-pathway: 7,8-dihydrofolate from 2-amino-4-hydroxy-6-hydroxymethyl-7,8-dihydropteridine diphosphate and 4-aminobenzoate
Step 1 of 2: dihydropteroate synthase (EC 2.5.1.15). Genes: Deima_0938 (E8U6A2)
  (7,8-dihydropterin-6-yl)methyl diphosphate + 4-aminobenzoate = 7,8-dihydropteroate + diphosphate [RHEA:19949]

Not placed at a step:
Other members. Genes: Deima_0940 (E8U6A4)
